Pentose phosphate pathway in Novispirillum itersonii subsp itersonii ATCC 12639
Subsystem of EMBL GEMs Novispirillum itersonii subsp itersonii ATCC 12639, a genome-scale metabolic model of Novispirillum itersonii subsp itersonii ATCC 12639. It holds 13 reactions and 10 genes.
The model file names no subsystems; reactions are grouped by the subsystem or pathway that their identifiers have in BiGG, VMH, KEGG or MetaCyc, so a group may be only a fragment of its pathway.

1. Glucose 6-phosphate dehydrogenase (G6PDH2r), EC 1.1.1.49
   D-Glucose 6-phosphate + Nicotinamide adenine dinucleotide phosphate ⇌ 6-phospho-D-glucono-1,5-lactone + H+ + Nicotinamide adenine dinucleotide phosphate - reduced  (cytosol)
   Genes: WP_019646399.1

2. 6-phosphogluconolactonase (PGL), EC 3.1.1.31
   6-phospho-D-glucono-1,5-lactone + H2O → 6-Phospho-D-gluconate + H+  (cytosol)
   Genes: WP_019646695.1

3. 6-phosphogluconate dehydratase (EDD), EC 4.2.1.12
   6-Phospho-D-gluconate → 2-Dehydro-3-deoxy-D-gluconate 6-phosphate + H2O  (cytosol)
   Genes: WP_019646694.1

4. 2-dehydro-3-deoxy-phosphogluconate aldolase (EDA), EC 4.1.2.55
   2-Dehydro-3-deoxy-D-gluconate 6-phosphate → Glyceraldehyde 3-phosphate + Pyruvate  (cytosol)
   Genes: WP_019646693.1

5. Transaldolase (TALA), EC 2.2.1.2
   Glyceraldehyde 3-phosphate + Sedoheptulose 7-phosphate ⇌ D-Erythrose 4-phosphate + D-Fructose 6-phosphate  (cytosol)
   Genes: WP_019645714.1

6. Sedoheptulose 1,7-bisphosphate D-glyceraldehyde-3-phosphate-lyase (FBA3), EC 4.1.2.13
   Sedoheptulose 1,7-bisphosphate ⇌ Dihydroxyacetone phosphate + D-Erythrose 4-phosphate  (cytosol)
   Genes: WP_019644240.1

7. Transketolase (TKT2), EC 2.2.1.1
   D-Erythrose 4-phosphate + D-Xylulose 5-phosphate ⇌ D-Fructose 6-phosphate + Glyceraldehyde 3-phosphate  (cytosol)
   Genes: WP_043741542.1

8. Transketolase (TKT1), EC 2.2.1.1
   Alpha-D-Ribose 5-phosphate + D-Xylulose 5-phosphate ⇌ Glyceraldehyde 3-phosphate + Sedoheptulose 7-phosphate  (cytosol)
   Genes: WP_043741542.1

9. Phosphofructokinase (s7p) (PFK_3), EC 2.7.1.11
   ATP + Sedoheptulose 7-phosphate → ADP + H+ + Sedoheptulose 1,7-bisphosphate  (cytosol)
   Genes: WP_019644846.1

10. Glucose 6 phosphate isomerase (G6PI), EC 5.3.1.9
   D-Glucose 6-phosphate ⇌ Beta D glucose 6 phosphate  (cytosol)

11. Beta-D-Glucose-6-phosphate NADP+ 1-oxoreductase (G6PBDH), EC 1.1.1.49
   Nicotinamide adenine dinucleotide phosphate + Beta D glucose 6 phosphate → 6-phospho-D-glucono-1,5-lactone + H+ + Nicotinamide adenine dinucleotide phosphate - reduced  (cytosol)
   Genes: WP_019646399.1

12. Ribose-5-phosphate isomerase (RPI), EC 5.3.1.6
   Alpha-D-Ribose 5-phosphate ⇌ D-Ribulose 5-phosphate  (cytosol)
   Genes: WP_019643850.1

13. Ribulose 5-phosphate 3-epimerase (RPE), EC 5.1.3.1
   D-Ribulose 5-phosphate ⇌ D-Xylulose 5-phosphate  (cytosol)
   Genes: WP_019644241.1